A KEGG organism pathway
Organism: Pectobacterium polonicum (Prokaryotes > Bacteria > Enterobacteria > Pectobacterium)
Genes are placed on KEGG's reference pathway by orthology. The organism may not use every step.

[Reaction sequence 1 (genes listed for only part of it)]
(1) L-Methionine => S-Adenosyl-L-methionine. Orthophosphate + Diphosphate + S-Adenosyl-L-methionine <=> ATP + L-Methionine + H2O (R00177, EC 2.5.1.6). Catalysed by S-adenosylmethionine synthetase: metK (LW347_18795).
(2) S-Adenosyl-L-methionine => S-Adenosylmethioninamine. S-Adenosyl-L-methionine + H+ <=> S-Adenosylmethioninamine + CO2 (R00178, EC 4.1.1.50). Catalysed by S-adenosylmethionine decarboxylase: speD (LW347_15935).
(3) S-Adenosylmethioninamine => 5'-Methylthioadenosine. S-Adenosylmethioninamine + Putrescine <=> 5'-Methylthioadenosine + Spermidine (R01920, EC 2.5.1.16). Catalysed by spermidine synthase: speE (LW347_15930).
(4) 5'-Methylthioadenosine => 5-Methylthio-D-ribose. 5'-Methylthioadenosine + H2O <=> Adenine + 5-Methylthio-D-ribose (R01401, EC 3.2.2.9). Catalysed by adenosylhomocysteine nucleosidase: mtnN (LW347_15780).
(5) 5-Methylthio-D-ribose => S-Methyl-5-thio-D-ribose 1-phosphate. ATP + 5-Methylthio-D-ribose <=> ADP + S-Methyl-5-thio-D-ribose 1-phosphate (R04143, EC 2.7.1.100). Catalysed by 5-methylthioribose kinase: mtnK (LW347_16695).
Alternative to steps 4-5: 5'-Methylthioadenosine => S-Methyl-5-thio-D-ribose 1-phosphate. 5'-Methylthioadenosine + Orthophosphate <=> Adenine + S-Methyl-5-thio-D-ribose 1-phosphate (R01402, EC 2.4.2.28). Catalysed by purine-nucleoside/S-methyl-5'-thioadenosine phosphorylase / adenosine deaminase: pgeF (LW347_16025).
(6) S-Methyl-5-thio-D-ribose 1-phosphate <=> S-Methyl-5-thio-D-ribulose 1-phosphate (R04420, EC 5.3.1.23). Catalysed by methylthioribose-1-phosphate isomerase: mtnA (LW347_16700).
(7) S-Methyl-5-thio-D-ribulose 1-phosphate => 2,3-Diketo-5-methylthiopentyl-1-phosphate. S-Methyl-5-thio-D-ribulose 1-phosphate <=> 2,3-Diketo-5-methylthiopentyl-1-phosphate + H2O (R07392, EC 4.2.1.109). Catalysed by methylthioribulose-1-phosphate dehydratase: LW347_16715.
(8) 2,3-Diketo-5-methylthiopentyl-1-phosphate => 2-Hydroxy-3-keto-5-methylthiopentenyl-1-phosphate. Reaction R07393. No gene is listed for this step.
(9) 2-Hydroxy-3-keto-5-methylthiopentenyl-1-phosphate => 1,2-Dihydroxy-5-(methylthio)pent-1-en-3-one. Reaction R07394. No gene is listed for this step.
Alternative to steps 8-9: 2,3-Diketo-5-methylthiopentyl-1-phosphate => 1,2-Dihydroxy-5-(methylthio)pent-1-en-3-one. 2,3-Diketo-5-methylthiopentyl-1-phosphate + H2O <=> 1,2-Dihydroxy-5-(methylthio)pent-1-en-3-one + Orthophosphate (R07395, EC 3.1.3.77). Catalysed by enolase-phosphatase E1: mtnC (LW347_16710).
(10) 1,2-Dihydroxy-5-(methylthio)pent-1-en-3-one => 4-Methylthio-2-oxobutanoic acid. 1,2-Dihydroxy-5-(methylthio)pent-1-en-3-one + Oxygen <=> 4-Methylthio-2-oxobutanoic acid + Formate (R07364, EC 1.13.11.54). Catalysed by 1,2-dihydroxy-3-keto-5-methylthiopentene dioxygenase: LW347_13900, LW347_16705.
(11) 4-Methylthio-2-oxobutanoic acid => L-Methionine. 4-Methylthio-2-oxobutanoic acid + L-Glutamate <=> L-Methionine + 2-Oxoglutarate (R07396, EC 2.6.1.57). Catalysed by aromatic-amino-acid transaminase: LW347_17700.

[Reaction sequence 2 (genes listed for only part of it)]
(1) L-Aspartate => 4-Phospho-L-aspartate. ATP + L-Aspartate <=> ADP + 4-Phospho-L-aspartate (R00480, EC 2.7.2.4). Catalysed by aspartate kinase: lysC (LW347_19140); bifunctional aspartokinase / homoserine dehydrogenase 1: thrA (LW347_18605); bifunctional aspartokinase / homoserine dehydrogenase 2: LW347_00915.
(2) 4-Phospho-L-aspartate => L-Aspartate 4-semialdehyde. L-Aspartate 4-semialdehyde + Orthophosphate + NADP+ <=> 4-Phospho-L-aspartate + NADPH + H+ (R02291, EC 1.2.1.11). Catalysed by aspartate-semialdehyde dehydrogenase: asd (LW347_20105).
(3) L-Aspartate 4-semialdehyde <=> L-Homoserine. L-Homoserine + NAD+ <=> L-Aspartate 4-semialdehyde + NADH + H+ (R01773, EC 1.1.1.3). Catalysed by bifunctional aspartokinase / homoserine dehydrogenase 1: thrA; bifunctional aspartokinase / homoserine dehydrogenase 2: LW347_00915. Alternatively: L-Homoserine + NADP+ <=> L-Aspartate 4-semialdehyde + NADPH + H+ (R01775, EC 1.1.1.3). Catalysed by bifunctional aspartokinase / homoserine dehydrogenase 1: thrA; bifunctional aspartokinase / homoserine dehydrogenase 2: LW347_00915.
(4) L-Homoserine <=> O-Succinyl-L-homoserine. Succinyl-CoA + L-Homoserine <=> CoA + O-Succinyl-L-homoserine (R01777, EC 2.3.1.46). Catalysed by homoserine O-acetyltransferase/O-succinyltransferase: LW347_02265; homoserine O-succinyltransferase/O-acetyltransferase: metA (LW347_19215).
(5) O-Succinyl-L-homoserine => L-Cystathionine. O-Succinyl-L-homoserine + L-Cysteine <=> L-Cystathionine + Succinate (R03260, EC 2.5.1.48). Catalysed by cystathionine gamma-synthase: metB (LW347_00910).
(6) From the product of step 3: L-Homoserine => O-Phospho-L-homoserine. ATP + L-Homoserine <=> ADP + O-Phospho-L-homoserine (R01771, EC 2.7.1.39). Catalysed by homoserine kinase: thrB (LW347_18600).
(7) O-Phospho-L-homoserine => L-Cystathionine. Reaction R13363. No gene is listed for this step.
(8) L-Cystathionine => L-Homocysteine. L-Cystathionine + H2O <=> L-Homocysteine + Ammonia + Pyruvate (R01286, EC 4.4.1.13). Catalysed by cysteine-S-conjugate beta-lyase: metC (LW347_04425), metC (LW347_02055); cysteine-S-conjugate beta-lyase: LW347_04895.
(9) L-Homocysteine => L-Methionine. 5-Methyltetrahydrofolate + L-Homocysteine <=> Tetrahydrofolate + L-Methionine (R00946, EC 2.1.1.13). Catalysed by 5-methyltetrahydrofolate--homocysteine methyltransferase: metH (LW347_19175). Alternatively: 5-Methyltetrahydropteroyltri-L-glutamate + L-Homocysteine <=> Tetrahydropteroyltri-L-glutamate + L-Methionine (R04405, EC 2.1.1.14). Catalysed by 5-methyltetrahydropteroyltriglutamate--homocysteine methyltransferase: LW347_14800, metE (LW347_20705).

[Reaction sequence 3]
(1) L-Serine <=> O-Acetyl-L-serine. L-Serine + Acetyl-CoA <=> O-Acetyl-L-serine + CoA (R00586, EC 2.3.1.30). Catalysed by serine O-acetyltransferase: cysE (LW347_20725), LW347_02455.
(2) O-Acetyl-L-serine + Hydrogen sulfide => L-Cysteine. O-Acetyl-L-serine + Hydrogen sulfide <=> L-Cysteine + Acetate (R00897, EC 2.5.1.47). Catalysed by cysteine synthase: cysK (LW347_04240), LW347_05905.

[Reaction sequence 4 (genes listed for only part of it)]
(1) L-Methionine => S-Adenosyl-L-methionine. Reaction R00177 (metK), as in step 1 of reaction sequence 1.
(2) S-Adenosyl-L-methionine => S-Adenosyl-L-homocysteine. Reaction R10404. No gene is listed for this step.
(3) S-Adenosyl-L-homocysteine => S-Ribosyl-L-homocysteine. S-Adenosyl-L-homocysteine + H2O <=> S-Ribosyl-L-homocysteine + Adenine (R00194, EC 3.2.2.9). Catalysed by adenosylhomocysteine nucleosidase: mtnN.
(4) S-Ribosyl-L-homocysteine => L-Homocysteine. S-Ribosyl-L-homocysteine <=> (S)-4,5-Dihydroxypentane-2,3-dione + L-Homocysteine (R01291, EC 4.4.1.21). Catalysed by S-ribosylhomocysteine lyase: luxS (LW347_16105).
(5) L-Homocysteine => L-Cystathionine. Reaction R10305. No gene is listed for this step.
(6) L-Cystathionine <=> L-Cysteine. Reaction R01001. No gene is listed for this step.

[Further reactions]
S-Adenosyl-L-methionine => S-Adenosyl-L-homocysteine. S-Adenosyl-L-methionine + DNA cytosine <=> S-Adenosyl-L-homocysteine + 5-Methylcytosine in DNA (R04858, EC 2.1.1.37). Catalysed by DNA (cytosine-5)-methyltransferase 1: LW347_13495, LW347_13735.
Methanethiol => L-Methionine. O-Acetyl-L-homoserine + Methanethiol <=> L-Methionine + Acetate (R00651, EC 2.5.1.49). Catalysed by O-acetylhomoserine (thiol)-lyase: LW347_03850.
S-Adenosyl-L-methionine => N-Acyl-L-homoserine lactone + 5'-Methylthioadenosine. Acyl-[acyl-carrier protein] + S-Adenosyl-L-methionine <=> Acyl-carrier protein + 5'-Methylthioadenosine + N-Acyl-L-homoserine lactone (R08940, EC 2.3.1.184). Catalysed by acyl homoserine lactone synthase: LW347_21090.
1,2-Dihydroxy-5-(methylthio)pent-1-en-3-one => 3-(Methylthio)propanoate. 1,2-Dihydroxy-5-(methylthio)pent-1-en-3-one + Oxygen <=> 3-(Methylthio)propanoate + Formate + CO (R07363, EC 1.13.11.53). Catalysed by 1,2-dihydroxy-3-keto-5-methylthiopentene dioxygenase: LW347_13900, LW347_16705.
L-Homocysteine => L-Methionine. S-Methyl-L-methionine + L-Homocysteine <=> 2 L-Methionine (R11063, EC 2.1.1.10). Catalysed by homocysteine S-methyltransferase: mmuM (LW347_08225).
L-Homoserine => O-Acetyl-L-homoserine. Acetyl-CoA + L-Homoserine <=> CoA + O-Acetyl-L-homoserine (R01776, EC 2.3.1.31). Catalysed by homoserine O-acetyltransferase/O-succinyltransferase: LW347_02265; homoserine O-succinyltransferase/O-acetyltransferase: metA.
O-Acetyl-L-homoserine => L-Homocysteine. O-Acetyl-L-homoserine + Hydrogen sulfide <=> L-Homocysteine + Acetate (R01287, EC 2.5.1.49). Catalysed by O-acetylhomoserine (thiol)-lyase: LW347_03850.
O-Acetyl-L-homoserine => L-Homocysteine. O-Acetyl-L-homoserine + Thiosulfate + Thioredoxin + H+ <=> L-Homocysteine + Sulfite + Thioredoxin disulfide + Acetate (R02026). Catalysed by cystathionine gamma-synthase: metB; O-acetylhomoserine (thiol)-lyase: LW347_03850.
O-Acetyl-L-homoserine => L-Cystathionine. O-Acetyl-L-homoserine + L-Cysteine <=> L-Cystathionine + Acetate (R03217, EC 2.5.1.48). Catalysed by cystathionine gamma-synthase: metB.
O-Succinyl-L-homoserine => 2-Oxobutanoate. O-Succinyl-L-homoserine + H2O <=> 2-Oxobutanoate + Succinate + Ammonia (R00999, EC 2.5.1.48). Catalysed by cystathionine gamma-synthase: metB.
2-Oxobutanoate <=> (S)-2-Aminobutanoate. (S)-2-Aminobutanoate + 2-Oxoglutarate <=> 2-Oxobutanoate + L-Glutamate (R10991, EC 2.6.1.42). Catalysed by branched-chain amino acid aminotransferase: LW347_13875, LW347_01080.
(S)-2-Aminobutanoate => gamma-L-Glutamyl-L-2-aminobutyrate. ATP + L-Glutamate + (S)-2-Aminobutanoate <=> ADP + Orthophosphate + gamma-L-Glutamyl-L-2-aminobutyrate (R10993, EC 6.3.2.2). Catalysed by glutamate---cysteine ligase: gshA (LW347_16110).
gamma-L-Glutamyl-L-2-aminobutyrate => Ophthalmate. ATP + gamma-L-Glutamyl-L-2-aminobutyrate + Glycine <=> ADP + Orthophosphate + Ophthalmate (R10994, EC 6.3.2.3). Catalysed by glutathione synthase: gshB (LW347_18815).
O-Succinyl-L-homoserine => L-Homocysteine. O-Succinyl-L-homoserine + Hydrogen sulfide <=> L-Homocysteine + Succinate (R01288, EC 2.5.1.48). Catalysed by cystathionine gamma-synthase: metB.
L-Cysteine <=> Pyruvate. L-Cysteine + H2O <=> Hydrogen sulfide + Pyruvate + Ammonia (R00782, EC 4.4.1.13). Catalysed by cysteine-S-conjugate beta-lyase: metC; cysteine-S-conjugate beta-lyase: LW347_04895.
3-Sulfino-L-alanine => 3-Sulfinylpyruvate. 3-Sulfino-L-alanine + 2-Oxoglutarate <=> 3-Sulfinylpyruvate + L-Glutamate (R02619, EC 2.6.1.1). Catalysed by aspartate aminotransferase: LW347_04440; aspartate aminotransferase: LW347_09315.
Mercaptopyruvate => Pyruvate. Mercaptopyruvate + Thioredoxin <=> Hydrogen sulfide + Pyruvate + Thioredoxin disulfide (R03105, EC 2.8.1.2). Catalysed by thiosulfate/3-mercaptopyruvate sulfurtransferase: LW347_04395, sseA (LW347_15370).
L-Cysteine <=> Mercaptopyruvate. L-Cysteine + 2-Oxoglutarate <=> Mercaptopyruvate + Glutamate (R00896, EC 2.6.1.1). Catalysed by aspartate aminotransferase: LW347_04440; aspartate aminotransferase: LW347_09315.
L-Cysteate <=> 3-Sulfopyruvate. L-Cysteate + 2-Oxoglutarate <=> 3-Sulfopyruvate + L-Glutamate (R02433, EC 2.6.1.1). Catalysed by aspartate aminotransferase: LW347_04440; aspartate aminotransferase: LW347_09315.
L-Cysteate => HSO3- + Pyruvate. L-Cysteate + H2O <=> Pyruvate + HSO3- + Ammonia (R07634, EC 4.4.1.25). Catalysed by L-cysteate sulfo-lyase: LW347_07600.
L-Cysteine <=> D-Cysteine (R00903, EC 5.1.1.10). Catalysed by amino-acid racemase: LW347_06465.
L-Cystine => Thiocysteine. L-Cystine + H2O <=> Pyruvate + Ammonia + Thiocysteine (R02408, EC 4.4.1.13). Catalysed by cysteine-S-conjugate beta-lyase: metC; cysteine-S-conjugate beta-lyase: LW347_04895.
L-Serine => Dehydroalanine. L-Serine <=> Dehydroalanine + H2O (R00590, EC 4.3.1.17). Catalysed by L-serine dehydratase: LW347_14955, sdaA (LW347_10080).
O-Phospho-L-serine <=> 3-Phosphonooxypyruvate. O-Phospho-L-serine + 2-Oxoglutarate <=> 3-Phosphonooxypyruvate + L-Glutamate (R04173, EC 2.6.1.52). Catalysed by phosphoserine aminotransferase: serC (LW347_09060).
3-Phosphonooxypyruvate <=> 3-Phospho-D-glycerate. 3-Phospho-D-glycerate + NAD+ <=> 3-Phosphonooxypyruvate + NADH + H+ (R01513, EC 1.1.1.95). Catalysed by D-3-phosphoglycerate dehydrogenase / 2-oxoglutarate reductase: serA (LW347_18670).
O-Phospho-L-serine => L-Cysteine. O-Phospho-L-serine + Hydrogen sulfide <=> L-Cysteine + Orthophosphate (R07274, EC 2.5.1.47). Catalysed by cysteine synthase: cysK, LW347_05905.
O-Acetyl-L-serine => S-Sulfo-L-cysteine. O-Acetyl-L-serine + Thiosulfate <=> S-Sulfo-L-cysteine + Acetate (R03132, EC 2.5.1.144). Catalysed by S-sulfo-L-cysteine synthase (O-acetyl-L-serine-dependent): LW347_02460, cysM (LW347_04200).
L-Methionine S-oxide => L-Methionine. L-Methionine + Thioredoxin disulfide + H2O <=> L-Methionine S-oxide + Thioredoxin (R02025, EC 1.8.4.14). Catalysed by L-methionine (R)-S-oxide reductase: LW347_09705.
(2R)-3-Sulfolactate <=> 3-Sulfopyruvate. (2R)-3-Sulfolactate + NAD+ <=> 3-Sulfopyruvate + NADH + H+ (R07136, EC 1.1.1.37). Catalysed by malate dehydrogenase: mdh (LW347_03220).
D-Cysteate + H2O <=> Pyruvate + HSO3- + Ammonia (R13759). Catalysed by L-cysteate sulfo-lyase: LW347_07600.

[Compounds on the reference map, across all species]
S-Adenosyl-L-methionine; S-Adenosyl-L-homocysteine; Pyruvate; L-Alanine; L-Aspartate; Glutathione; Sulfate; L-Serine; L-Methionine; Sulfite; L-Cysteine; 2-Oxobutanoate; L-Homocysteine; 5'-Methylthioadenosine; 3-Phospho-D-glycerate; L-Homoserine; Hydrogen sulfide; Methanethiol; L-Aspartate 4-semialdehyde; L-Cystine; L-Cysteate; 3-Sulfino-L-alanine; D-Cysteine; Mercaptopyruvate; O-Acetyl-L-serine; O-Phospho-L-serine; O-Acetyl-L-homoserine; O-Succinyl-L-homoserine; S-Adenosylmethioninamine; 4-Methylthio-2-oxobutanoic acid; 1-Aminocyclopropane-1-carboxylate; L-Homocystine; Thiocysteine; Dehydroalanine; L-Cystathionine; (S)-2-Aminobutanoate; L-Methionine S-oxide; 4-Phospho-L-aspartate; 5-Methylthio-D-ribose; N-Formylmethionine; 3-Phosphonooxypyruvate; S-Inosyl-L-homocysteine; S-Ribosyl-L-homocysteine; S-Methyl-5-thio-D-ribose 1-phosphate; S-Methyl-5-thio-D-ribulose 1-phosphate; Nicotianamine; Aminoacyl-L-methionine; S-Glutathionyl-L-cysteine; 3-Sulfinylpyruvate; 3-Sulfopyruvate; 3-Mercaptolactate; S-Sulfo-L-cysteine; Ethylene; 3-(Methylthio)propanoate; Sulfur dioxide; 1-Deoxy-D-xylulose 5-phosphate; HSO3-; (S)-3-Sulfolactate; (2R)-3-Sulfolactate; 1,2-Dihydroxy-5-(methylthio)pent-1-en-3-one; 2,3-Diketo-5-methylthiopentyl-1-phosphate; 2-Hydroxy-3-keto-5-methylthiopentenyl-1-phosphate; N-Acyl-L-homoserine lactone; 5'-S-Methyl-5'-thioinosine; gamma-L-Glutamyl-L-2-aminobutyrate; Ophthalmate; S-Methyl-1-thio-D-xylulose 5-phosphate

Name of this pathway: Cysteine and methionine metabolism - Pectobacterium polonicum
KEGG pathway ppoo00270
Class: Metabolism > Amino acid metabolism

Cysteine and methionine are sulfur-containing amino acids. Cysteine is synthesized from serine through different pathways in different organism groups. In bacteria and plants, cysteine is converted from serine (via acetylserine) by transfer of hydrogen sulfide. In animals, methionine-derived homocysteine is used as sulfur source and its condensation product with serine (cystathionine) is converted to cysteine. Cysteine is metabolized to pyruvate in multiple routes. Methionine is an essential amino acid, which animals cannot synthesize. In bacteria and plants, methionine is synthesized from aspartate. S-Adenosylmethionine (SAM), synthesized from methionine and ATP, is a methyl group donor in many important transfer reactions including DNA methylation for regulation of gene expression. SAM may also be used to regenerate methionine in the methionine salvage pathway.

[Modules complete in this genome]
Cysteine biosynthesis, serine => cysteine (M00021)
Methionine salvage pathway (M00034)
Methionine biosynthesis, aspartate => homoserine => methionine (M00017)

[Related pathways]
Glycolysis / Gluconeogenesis; Alanine, aspartate and glutamate metabolism; Glycine, serine and threonine metabolism; Valine, leucine and isoleucine biosynthesis; Taurine and hypotaurine metabolism; Glutathione metabolism; Pyruvate metabolism; Propanoate metabolism; Pantothenate and CoA biosynthesis; Terpenoid backbone biosynthesis; Sulfur metabolism
